Organism: Hansschlegelia beijingensis. Proteins placed by automatic annotation (unreviewed entries).

Member: cytochrome-c oxidase (EC 7.1.1.9). Genes: GGR24_002088 (A0A7W6CYG7)
  4 Fe(II)-[cytochrome c] + O2 + 8 H(+)(in) = 4 Fe(III)-[cytochrome c] + 2 H2O + 4 H(+)(out) [RHEA:11436]

Pathway: oxidative phosphorylation (energy metabolism) in Hansschlegelia beijingensis.
